Organism: Pedobacter heparinus DSM 2366. Proteins placed by automatic annotation (unreviewed entries).

Sub-pathway: iminoaspartate from L-aspartate (oxidase route)
Step 1 of 1: L-aspartate oxidase (EC 1.4.3.16). Genes: Phep_0012 (C6XXI4)
  L-aspartate + O2 = iminosuccinate + H2O2 [RHEA:25876]

Sub-pathway: nicotinate D-ribonucleotide from nicotinate
Step 1 of 1: nicotinate phosphoribosyltransferase (EC 6.3.4.21). Genes: pncB (Phep_2095, C6XX06)
  5-phospho-alpha-D-ribose 1-diphosphate + nicotinate + ATP + H2O = nicotinate beta-D-ribonucleotide + ADP + phosphate + diphosphate [RHEA:36163]

Sub-pathway: quinolinate from iminoaspartate
Step 1 of 1: quinolinate synthase (EC 2.5.1.72). Genes: nadA (Phep_0013, C6XXI5)
  iminosuccinate + dihydroxyacetone phosphate = quinolinate + phosphate + 2 H2O + H(+) [RHEA:25888]

Sub-pathway: nicotinate D-ribonucleotide from quinolinate
Step 1 of 1: nicotinate-nucleotide diphosphorylase (carboxylating) (EC 2.4.2.19). Genes: Phep_1198 (C6XS71)
  nicotinate beta-D-ribonucleotide + CO2 + diphosphate = quinolinate + 5-phospho-alpha-D-ribose 1-diphosphate + 2 H(+) [RHEA:12733]

Sub-pathway: deamido-NAD(+) from nicotinate D-ribonucleotide
Step 1 of 1: nicotinate-nucleotide adenylyltransferase (EC 2.7.7.18). Genes: nadD (Phep_4198, C6XX83)
  nicotinate beta-D-ribonucleotide + ATP + H(+) = deamido-NAD(+) + diphosphate [RHEA:22860]

Sub-pathway: NAD(+) from deamido-NAD(+) (L-Gln route)
Step 1 of 1: NAD(+) synthase (glutamine-hydrolyzing) (EC 6.3.5.1). Genes: nadE (Phep_0411, C6XZU0)
  deamido-NAD(+) + L-glutamine + ATP + H2O = L-glutamate + AMP + diphosphate + NAD(+) + H(+) [RHEA:24384]

Pathway: NAD(+) biosynthesis (cofactor biosynthesis) in Pedobacter heparinus DSM 2366.
